Organism: Ruthenibacterium lactatiformans. Proteins placed by automatic annotation (unreviewed entries).

Sub-pathway: GMP from XMP (L-Gln route)
Step 1 of 1: GMP synthase (glutamine-hydrolyzing) (EC 6.3.5.2). Genes: guaA (TQ39_02795, A0A0D8J2S7)
  XMP + L-glutamine + ATP + H2O = GMP + L-glutamate + AMP + diphosphate + 2 H(+) [RHEA:11680]

Not placed at a step:
Other members. Genes: TQ39_02790 (A0A0D8J2E4)

Pathway: GMP biosynthesis (purine metabolism) in Ruthenibacterium lactatiformans.
